# Cellular respiration > oxidative phosphorylation > cytochrome c oxidase complex > core components > component COX5c

Organism: Petunia axillaris
Source: MapMan bin assignment (PLAZA 5.0)

Genes assigned to this bin (2):
- Peaxi162Scf00691g00211
- Peaxi162Scf00750g00019

Identifier: 2.4.5.1.5
Parent bin: Cellular respiration > oxidative phosphorylation > cytochrome c oxidase complex > core components
